Flavobacterium sp. CS20
=======================

Carbohydrate-active enzymes of this genome, by CAZy family (locus or protein name [GenBank protein]).
Taxonomy ID: 2775246
Lineage: cellular organisms; Bacteria; Pseudomonadati; FCB group; Bacteroidota/Chlorobiota group; Bacteroidota; Flavobacteriia; Flavobacteriales; Flavobacteriaceae; Flavobacterium; unclassified Flavobacterium
Glycoside Hydrolases (GH) in 20 proteins; GlycosylTransferases (GT) in 43 proteins; Carbohydrate Esterases (CE) in 1 proteins; Carbohydrate-Binding Modules (CBM) in 4 proteins

GH3 (3): IGB25_06725 [QTY28170.1]; IGB25_10175 (BglX) [QTY26310.1]; IGB25_04415 [QTY27773.1]
GH13 (3): IGB25_01445 [QTY27276.1]; IGB25_03920 [QTY27689.1]; IGB25_04075 [QTY27714.1]
GH15 (1): IGB25_07070 [QTY28228.1]
GH19 (1): IGB25_07865 (fragment) [QTY25936.1]
GH23 (1): IGB25_05465 [QTY28320.1]
GH23+CBM50+CBM50 (1): IGB25_09125 [QTY28350.1]
GH31 (1): IGB25_04090 [QTY27717.1]
GH37 (1): IGB25_10585 [QTY26383.1]
GH65 (1): IGB25_03915 [QTY27688.1]
GH73+CBM50 (1): IGB25_03030 [QTY27542.1]
GH97 (1): IGB25_00700 [QTY27161.1]
GH108 (1): IGB25_07825 [QTY25931.1]
GH113 (1): IGB25_11810 [QTY26589.1]
GH144 (1): IGB25_10160 [QTY26308.1]
GH171 (1): IGB25_14270 [QTY26991.1]
GT2 (19): IGB25_07275 [QTY25842.1]; IGB25_05735 [QTY28323.1]; IGB25_08815 [QTY26086.1]; IGB25_03685 [QTY27650.1]; IGB25_02495 [QTY27453.1]; IGB25_04030 [QTY27707.1]; IGB25_02610 [QTY27469.1]; IGB25_02575 [QTY27464.1]; IGB25_13500 [QTY28397.1]; IGB25_02490 [QTY27452.1]; IGB25_14510 [QTY27030.1]; IGB25_12325 [QTY26670.1]; IGB25_04040 [QTY27709.1]; IGB25_14370 [QTY27005.1]; IGB25_06570 [QTY28145.1]; IGB25_07110 [QTY28236.1]; IGB25_13965 [QTY26937.1]; IGB25_06760 [QTY28177.1]; IGB25_08590 [QTY26052.1]
GT4 (12): IGB25_01275 (fragment) [QTY27249.1]; IGB25_14175 [QTY26974.1]; IGB25_04410 (BshA) [QTY27772.1]; IGB25_12315 (fragment) [QTY26668.1]; IGB25_01265 [QTY27247.1]; IGB25_10725 (fragment) [QTY26407.1]; IGB25_12330 [QTY26671.1]; IGB25_06500 [QTY28132.1]; IGB25_04045 [QTY27710.1]; IGB25_10720 (fragment) [QTY26406.1]; IGB25_11665 (fragment) [QTY26564.1]; IGB25_06565 [QTY28144.1]
GT5 (1): IGB25_08525 (fragment) [QTY26042.1]
GT19 (1): IGB25_14135 (LpxB) [QTY26966.1]
GT20 (1): IGB25_07065 [QTY28227.1]
GT28 (1): IGB25_13800 (MurG) [QTY26911.1]
GT30 (2): IGB25_12695 (fragment) [QTY26728.1]; IGB25_12700 (fragment) [QTY26729.1]
GT51 (1): IGB25_11595 [QTY26551.1]
GT119 (1): IGB25_13000 (RodA) [QTY26782.1]
GTnc (4): IGB25_00040 [QTY27044.1]; IGB25_04035 [QTY27708.1]; IGB25_01030 [QTY27213.1]; IGB25_09800 [QTY26251.1]
CE4 (1): IGB25_08955 [QTY26110.1]
CBM48+GH13 (1): IGB25_04085 (GlgB) [QTY27716.1]
CBM50+CBM50+CBM50 (1): IGB25_07325 [QTY25852.1]